Pathway: Mycolic acid biosynthesis - Paremcibacter congregatus
KEGG pathway ecog00074
Organism: Paremcibacter congregatus (Prokaryotes > Bacteria > Alphaproteobacteria > Paremcibacter)
Genes are placed on KEGG's reference pathway by orthology. The organism may not use every step.
Class: Metabolism > Lipid metabolism

[Reactions]
- Malonyl-CoA + Acyl-carrier protein => Malonyl-[acyl-carrier protein]. Malonyl-CoA + Acyl-carrier protein <=> CoA + Malonyl-[acyl-carrier protein] (R01626, EC 2.3.1.39). Catalysed by [acyl-carrier-protein] S-malonyltransferase: fabD (FIV45_07090).
- Apo-[acyl-carrier protein] => Acyl-carrier protein. CoA + Apo-[acyl-carrier protein] <=> Adenosine 3',5'-bisphosphate + Acyl-carrier protein (R01625, EC 2.7.8.7). Catalysed by holo-[acyl-carrier protein] synthase: FIV45_09575.

[Other genes on the map]
- FIV45_06885: acyl carrier protein [K02078]
- FIV45_07100: acyl carrier protein [K02078]
- FIV45_09690: acyl carrier protein [K02078]
